Pentose phosphate pathway in Anaerovibrio lipolyticus DSM 3074
Subsystem of EMBL GEMs Anaerovibrio lipolyticus DSM 3074, a genome-scale metabolic model of Anaerovibrio lipolyticus DSM 3074. It holds 7 reactions and 8 genes.
The model file names no subsystems; reactions are grouped by the subsystem or pathway that their identifiers have in BiGG, VMH, KEGG or MetaCyc, so a group may be only a fragment of its pathway.

- Alpha-D-Ribose 5-phosphate <=> D-Ribulose 5-phosphate in the cytosol. Ribose-5-phosphate isomerase (EC 5.3.1.6), encoded by WP_039211727.1.
- D-Ribulose 5-phosphate <=> D-Xylulose 5-phosphate in the cytosol. Ribulose 5-phosphate 3-epimerase (EC 5.1.3.1), encoded by WP_080325827.1.
- Alpha-D-Ribose 5-phosphate + D-Xylulose 5-phosphate <=> Glyceraldehyde 3-phosphate + Sedoheptulose 7-phosphate in the cytosol. Transketolase (EC 2.2.1.1), encoded by WP_039207702.1 or (WP_039205589.1 and WP_039205591.1) or (WP_039209341.1 and WP_052212253.1).
- Glyceraldehyde 3-phosphate + Sedoheptulose 7-phosphate <=> D-Erythrose 4-phosphate + D-Fructose 6-phosphate in the cytosol. Transaldolase (EC 2.2.1.2), no gene assigned.
- D-Erythrose 4-phosphate + D-Xylulose 5-phosphate <=> D-Fructose 6-phosphate + Glyceraldehyde 3-phosphate in the cytosol. Transketolase (EC 2.2.1.1), encoded by WP_039207702.1 or (WP_039205589.1 and WP_039205591.1) or (WP_039209341.1 and WP_052212253.1).
- ATP + Sedoheptulose 7-phosphate => ADP + H+ + Sedoheptulose 1,7-bisphosphate in the cytosol. Phosphofructokinase (s7p) (EC 2.7.1.11), encoded by WP_039208983.1.
- H2O + Sedoheptulose 1,7-bisphosphate => Phosphate + Sedoheptulose 7-phosphate in the cytosol. Sedoheptulose-bisphosphatase (EC 3.1.3.37), no gene assigned.